# Glycine, serine and threonine metabolism - Brenneria nigrifluens
KEGG pathway bng00260
Organism: Brenneria nigrifluens (Prokaryotes > Bacteria > Enterobacteria > Brenneria)
Derived from the reference map by orthology, which does not show that the pathway is active here.
Class: Metabolism > Amino acid metabolism

Serine is derived from 3-phospho-D-glycerate, an intermediate of glycolysis, and glycine is derived from serine. Threonine is an essential amino acid, which animals cannot synthesize. In bacteria and plants, threonine is derived from aspartate.

Threonine biosynthesis, aspartate => homoserine => threonine (module M00018, complete in this genome):
1) L-Aspartate => 4-Phospho-L-aspartate. ATP + L-Aspartate <=> ADP + 4-Phospho-L-aspartate (R00480, EC 2.7.2.4). Catalysed by aspartate kinase: lysC (EH206_02500); bifunctional aspartokinase / homoserine dehydrogenase 1: EH206_03150; bifunctional aspartokinase / homoserine dehydrogenase 2: EH206_21350.
2) 4-Phospho-L-aspartate => L-Aspartate 4-semialdehyde. L-Aspartate 4-semialdehyde + Orthophosphate + NADP+ <=> 4-Phospho-L-aspartate + NADPH + H+ (R02291, EC 1.2.1.11). Catalysed by aspartate-semialdehyde dehydrogenase: asd (EH206_01585).
3) L-Aspartate 4-semialdehyde <=> L-Homoserine. L-Homoserine + NAD+ <=> L-Aspartate 4-semialdehyde + NADH + H+ (R01773, EC 1.1.1.3). Catalysed by bifunctional aspartokinase / homoserine dehydrogenase 1: EH206_03150; bifunctional aspartokinase / homoserine dehydrogenase 2: EH206_21350. Alternatively: L-Homoserine + NADP+ <=> L-Aspartate 4-semialdehyde + NADPH + H+ (R01775, EC 1.1.1.3). Catalysed by bifunctional aspartokinase / homoserine dehydrogenase 1: EH206_03150; bifunctional aspartokinase / homoserine dehydrogenase 2: EH206_21350.
4) L-Homoserine => O-Phospho-L-homoserine. ATP + L-Homoserine <=> ADP + O-Phospho-L-homoserine (R01771, EC 2.7.1.39). Catalysed by homoserine kinase: EH206_03155.
5) O-Phospho-L-homoserine => L-Threonine. O-Phospho-L-homoserine + H2O <=> L-Threonine + Orthophosphate (R01466, EC 4.2.3.1). Catalysed by threonine synthase: EH206_03160.

Serine biosynthesis, glycerate-3P => serine (module M00020, complete in this genome):
1) 3-Phospho-D-glycerate <=> 3-Phosphonooxypyruvate. 3-Phospho-D-glycerate + NAD+ <=> 3-Phosphonooxypyruvate + NADH + H+ (R01513, EC 1.1.1.95). Catalysed by D-3-phosphoglycerate dehydrogenase / 2-oxoglutarate reductase: EH206_07245, EH206_03055, EH206_20495.
2) 3-Phosphonooxypyruvate <=> O-Phospho-L-serine. O-Phospho-L-serine + 2-Oxoglutarate <=> 3-Phosphonooxypyruvate + L-Glutamate (R04173, EC 2.6.1.52). Catalysed by phosphoserine aminotransferase: serC (EH206_12970).
3) O-Phospho-L-serine => L-Serine. O-Phospho-L-serine + H2O <=> L-Serine + Orthophosphate (R00582, EC 3.1.3.3). Catalysed by phosphoserine phosphatase: EH206_19975.

Glycine cleavage system (module M00621, complete in this genome):
1) Glycine + Lipoylprotein <=> [Protein]-S8-aminomethyldihydrolipoyllysine + CO2 (R03425, EC 1.4.4.2). Catalysed by glycine cleavage system P protein (glycine dehydrogenase): EH206_18535.
2) [Protein]-S8-aminomethyldihydrolipoyllysine + Tetrahydrofolate <=> Dihydrolipoylprotein + 5,10-Methylenetetrahydrofolate + Ammonia (R04125, EC 2.1.2.10). Catalysed by glycine cleavage system T protein (aminomethyltransferase): gcvT (EH206_18545).
3) Dihydrolipoylprotein => Lipoylprotein. Dihydrolipoylprotein + NAD+ <=> Lipoylprotein + NADH + H+ (R03815, EC 1.8.1.4). Catalysed by dihydrolipoyl dehydrogenase: lpdA (EH206_03675).
4) From the substrate of step 2: Glycine + Tetrahydrofolate => Ammonia + 5,10-Methylenetetrahydrofolate. Glycine + Tetrahydrofolate + NAD+ <=> 5,10-Methylenetetrahydrofolate + Ammonia + CO2 + NADH + H+ (R01221, EC 1.4.1.27). Catalysed by glycine cleavage system P protein (glycine dehydrogenase): EH206_18535; dihydrolipoyl dehydrogenase: lpdA; glycine cleavage system T protein (aminomethyltransferase): gcvT; glycine cleavage system H protein: gcvH (EH206_18540).

Cysteine biosynthesis, homocysteine + serine => cysteine (module M00338, complete in this genome):
1) L-Serine + L-Homocysteine => L-Cystathionine. L-Serine + L-Homocysteine <=> L-Cystathionine + H2O (R01290, EC 4.2.1.22). Catalysed by cystathionine beta-synthase: EH206_07270.
2) L-Cystathionine <=> L-Cysteine. L-Cystathionine + H2O <=> L-Cysteine + Ammonia + 2-Oxobutanoate (R01001, EC 4.4.1.1). Catalysed by cystathionine gamma-lyase: EH206_07265.

Further reactions:
  Glycine <=> L-Serine. 5,10-Methylenetetrahydrofolate + Glycine + H2O <=> Tetrahydrofolate + L-Serine (R00945, EC 2.1.2.1). Catalysed by glycine hydroxymethyltransferase: EH206_14985, EH206_05845.
  L-Serine => Pyruvate. L-Serine <=> Pyruvate + Ammonia (R00220, EC 4.3.1.17, 4.3.1.19). Catalysed by L-serine dehydratase: EH206_11620, EH206_06410; threonine dehydratase: ilvA (EH206_01225), EH206_16005.
  L-Allothreonine => L-2-Amino-3-oxobutanoic acid. L-Allothreonine + NADP+ <=> L-2-Amino-3-oxobutanoic acid + NADPH + H+ (R10851, EC 1.1.1.381). Catalysed by 3-hydroxy acid dehydrogenase / malonic semialdehyde reductase: ydfG (EH206_10665).
  L-Threonine => 2-Oxobutanoate. L-Threonine <=> 2-Oxobutanoate + Ammonia (R00996, EC 4.3.1.19). Catalysed by threonine dehydratase: ilvA, EH206_16005.
  L-Serine <=> D-Serine (R00589, EC 5.1.1.10). Catalysed by amino-acid racemase: EH206_15835.
  D-Serine <=> Pyruvate. D-Serine <=> Pyruvate + Ammonia (R00221, EC 4.3.1.18). Catalysed by D-serine dehydratase: EH206_15930.
  L-Serine => L-Cysteine. L-Serine + Hydrogen sulfide <=> L-Cysteine + H2O (R00891, EC 4.2.1.22). Catalysed by cystathionine beta-synthase: EH206_07270.
  L-Serine => Phosphatidylserine. CDP-diacylglycerol + L-Serine <=> CMP + Phosphatidylserine (R01800, EC 2.7.8.8). Catalysed by CDP-diacylglycerol---serine O-phosphatidyltransferase: EH206_04540.
  L-Serine => L-Tryptophan. L-Serine + Indoleglycerol phosphate <=> L-Tryptophan + D-Glyceraldehyde 3-phosphate + H2O (R02722, EC 4.2.1.20). Catalysed by tryptophan synthase alpha chain: EH206_10920; tryptophan synthase beta chain: trpB (EH206_10915).
  D-Glycerate <=> Hydroxypyruvate. D-Glycerate + NAD+ <=> Hydroxypyruvate + NADH + H+ (R01388, EC 1.1.1.29, 1.1.1.81). Catalysed by glycerate dehydrogenase: EH206_13285; glyoxylate/hydroxypyruvate/2-ketogluconate reductase: ghrB (EH206_00440).
  D-Glycerate <=> Hydroxypyruvate. D-Glycerate + NADP+ <=> Hydroxypyruvate + NADPH + H+ (R01392, EC 1.1.1.79, 1.1.1.81). Catalysed by glyoxylate/hydroxypyruvate/2-ketogluconate reductase: ghrB.
  D-Glycerate => 2-Phospho-D-glycerate. D-Glycerate + ATP <=> 2-Phospho-D-glycerate + ADP (R08572, EC 2.7.1.165). Catalysed by glycerate 2-kinase: EH206_04335.
  2-Phospho-D-glycerate <=> 3-Phospho-D-glycerate (R01518, EC 5.4.2.11). Catalysed by 2,3-bisphosphoglycerate-dependent phosphoglycerate mutase: EH206_15420; 2,3-bisphosphoglycerate-dependent phosphoglycerate mutase: gpmB (EH206_03090).

Modules complete in this genome:
  Serine biosynthesis, glycerate-3P => serine (M00020)
  Cysteine biosynthesis, homocysteine + serine => cysteine (M00338)
  Threonine biosynthesis, aspartate => homoserine => threonine (M00018)
  Glycine cleavage system (M00621)
